Nucleotide salvage pathway in Lelliottia amnigena
Subsystem of Lelliottia_amnigena_S10_bc10_testmultiplegenomes (TheMEMOLab/SalmonMicrobialGenomeAtlas_SMGA), a genome-scale metabolic model of Lelliottia amnigena. It holds 4 reactions and 4 genes.

1. Adenine Phosphoribosyltransferase (ADPT), EC 2.4.2.7, 2.4.2.8
   Adenine + 5-Phospho-alpha-D-ribose 1-diphosphate => AMP + Diphosphate  (cytosol)
   Genes: Lelliottia_amnigena_S10_bc10__testmultiplegenomes.RAST.CDS.3960

2. Guanine Phosphoribosyltransferase (GUAPRT), EC 2.4.2.22, 2.4.2.7, 2.4.2.8
   Guanine + 5-Phospho-alpha-D-ribose 1-diphosphate => GMP + Diphosphate  (cytosol)
   Genes: Lelliottia_amnigena_S10_bc10__testmultiplegenomes.RAST.CDS.3665 or Lelliottia_amnigena_S10_bc10__testmultiplegenomes.RAST.CDS.3774

3. Hypoxanthine Phosphoribosyltransferase (Hypoxanthine) (HXPRT), EC 2.4.2.8
   Hypoxanthine + 5-Phospho-alpha-D-ribose 1-diphosphate => IMP + Diphosphate  (cytosol)
   Genes: Lelliottia_amnigena_S10_bc10__testmultiplegenomes.RAST.CDS.3665

4. uracil phosphoribosyltransferase (UPPRT), EC 2.4.2.9
   5-Phospho-alpha-D-ribose 1-diphosphate + uracil => Diphosphate + UMP  (cytosol)
   Genes: Lelliottia_amnigena_S10_bc10__testmultiplegenomes.RAST.CDS.1335

Genes: Lelliottia_amnigena_S10_bc10__testmultiplegenomes.RAST.CDS.3960, Lelliottia_amnigena_S10_bc10__testmultiplegenomes.RAST.CDS.3665, Lelliottia_amnigena_S10_bc10__testmultiplegenomes.RAST.CDS.3774, Lelliottia_amnigena_S10_bc10__testmultiplegenomes.RAST.CDS.1335